L-tryptophan biosynthesis in Pauljensenia hongkongensis

Class: Amino-acid biosynthesis. Proteins placed by automatic annotation (unreviewed entries).

Sub-pathway: L-tryptophan from chorismate
Step 4 of 5: indole-3-glycerol-phosphate synthase (EC 4.1.1.48). Genes: trpC (BH719_00950, A0A1D8B0F4)
  1-(2-carboxyphenylamino)-1-deoxy-D-ribulose 5-phosphate + H(+) = (1S,2R)-1-C-(indol-3-yl)glycerol 3-phosphate + CO2 + H2O [RHEA:23476]
Step 5 of 5: tryptophan synthase (EC 4.2.1.20). Genes: trpA (BH719_00940, A0A1D8B0F0), trpB (BH719_00945, A0A1D8B0G3)
  (1S,2R)-1-C-(indol-3-yl)glycerol 3-phosphate + L-serine = D-glyceraldehyde 3-phosphate + L-tryptophan + H2O [RHEA:10532]
